GMP biosynthesis in Lepisosteus oculatus

Class: Purine metabolism. Proteins placed by automatic annotation (unreviewed entries).

Sub-pathway: GMP from XMP (L-Gln route)
Step 1 of 1: GMP synthase (glutamine-hydrolyzing) (EC 6.3.5.2). Genes: ENSLOCG00000003174.1 (W5M5V4)
  XMP + L-glutamine + ATP + H2O = GMP + L-glutamate + AMP + diphosphate + 2 H(+) [RHEA:11680]
